Pyruvate metabolism in unclassified Christensenellaceae-Catabacteriaceae (metagenomic species pangenome msp_1332)
Subsystem of Gut microbiome atlas model msp_1332, a genome-scale metabolic model of unclassified Christensenellaceae-Catabacteriaceae (metagenomic species pangenome msp_1332). It holds 4 reactions.
The model file names no subsystems; reactions are grouped by the subsystem or pathway that their identifiers have in BiGG, VMH, KEGG or MetaCyc, so a group may be only a fragment of its pathway.

1. ATP:pyruvate,orthophosphate phosphotransferase, EC 2.7.9.1
   PPi + AMP + Phosphoenolpyruvate -> ATP + Phosphate + Pyruvate + H+  (cytosol)

2. (S)-Malate:NADP+ oxidoreductase(oxaloacetate-decarboxylating), EC 1.1.1.38, 1.1.1.39, 1.1.1.40, 4.1.1.3
   NAD + L-Malate <-> NADH + CO2 + Pyruvate  (cytosol)

3. (S)-Malate:NADP+ oxidoreductase(oxaloacetate-decarboxylating), EC 1.1.1.38, 1.1.1.39, 1.1.1.40, 4.1.1.3
   NADP + L-Malate <-> NADPH + CO2 + Pyruvate  (cytosol)

4. Oxaloacetate carboxy-lyase, EC 4.1.1.3
   Oxaloacetate + H+ -> CO2 + Pyruvate  (cytosol)